Gluconeogenesis in Planktothrix paucivesiculata PCC 9631

Class: Carbohydrate biosynthesis. Proteins placed by automatic annotation (unreviewed entries).

Member: pyruvate, water dikinase (EC 2.7.9.2). Genes: pps (PL9631_100078, A0A7Z9BED4), pps (PL9631_620014, A0A7Z9BYS9), PL9631_500118 (A0A7Z9E2P1)
  pyruvate + ATP + H2O = phosphoenolpyruvate + AMP + phosphate + 2 H(+) [RHEA:11364]
Member: glucose-6-phosphate isomerase (EC 5.3.1.9). Genes: pgi (PL9631_630047, A0A7Z9E2A3)
  alpha-D-glucose 6-phosphate = beta-D-fructose 6-phosphate [RHEA:11816]
Member: triose-phosphate isomerase (EC 5.3.1.1). Genes: tpiA (PL9631_1060274, A0A7Z9BN83)
  D-glyceraldehyde 3-phosphate = dihydroxyacetone phosphate [RHEA:18585]
Member: phosphoenolpyruvate carboxykinase (ATP) (EC 4.1.1.49). Genes: pckA (PL9631_370002, A0A7Z9E196)
  oxaloacetate + ATP = phosphoenolpyruvate + ADP + CO2 [RHEA:18617]
